A0A1D6JWI9
Organism: Zea mays

Receptors in cell-cell communication lists:
A0A3L6E1H9: listed by PlantPhoneDB; from orthologs
LOC103633392: listed by PlantPhoneDB; from orthologs